CMP phosphorylation

Organism: Zea mays Il14H
Source: MaizeGDB_E2P2_Il14H E2P2 pathway table (computationally predicted pathway/genome database)

Identifier: PWY-7205
Pathway class: Pyrimidine Nucleotide Salvage
Linked pathways: CMP -> pyrimidine ribonucleosides salvage I
Evidence in the reference record: experimental

Reactions in order:
1. ATP + CMP <=> ADP + CDP (EC 2.7.4.14, 2.7.4.25; RXN-11832)
   enzyme: UMP/CMP kinase, encoded by Zm00028ab198740, Zm00028ab264250, Zm00028ab275530, Zm00028ab430590
2. ATP + CDP => ADP + CTP (EC 2.7.4.6; CDPKIN-RXN)
   enzyme: nucleoside-diphosphate kinase, encoded by Zm00028ab023780, Zm00028ab187970, Zm00028ab252900, Zm00028ab305520, Zm00028ab354560, Zm00028ab420900, Zm00028ab421060

Genes (11): Zm00028ab198740, Zm00028ab264250, Zm00028ab275530, Zm00028ab430590, Zm00028ab023780, Zm00028ab187970, Zm00028ab252900, Zm00028ab305520, Zm00028ab354560, Zm00028ab420900, Zm00028ab421060
